# Taurine and hypotaurine metabolism - Turicibacter bilis
KEGG pathway tbb00430
Organism: Turicibacter bilis (Prokaryotes > Bacteria > other Bacillota > Turicibacter)
Derived from the reference map by orthology, which does not show that the pathway is active here.
Class: Metabolism > Metabolism of other amino acids

## Phosphate acetyltransferase-acetate kinase pathway, acetyl-CoA => acetate (module M00579, complete in this genome)
(1) Acetyl-CoA <=> Acetyl phosphate. Acetyl-CoA + Orthophosphate <=> CoA + Acetyl phosphate (R00230, EC 2.3.1.8). Catalysed by phosphate acetyltransferase: pta (J0J69_08555).
(2) Acetyl phosphate <=> Acetate. ATP + Acetate <=> ADP + Acetyl phosphate (R00315, EC 2.7.2.1). Catalysed by acetate kinase: J0J69_05555.

## Modules complete in this genome
Phosphate acetyltransferase-acetate kinase pathway, acetyl-CoA => acetate (M00579)
